Actr1a
Organism: Mus musculus (translated from human by orthology)
Evidence: text mining, prediction, high-throughput screens or automatic expansion of pathway diagrams; not curated as such by hand
Identifier: P61164
Protein name: Alpha-centractin

Text-mined or predicted regulation:
- Transcription factors without a cited paper, each regulates transcription of Actr1a: Cebpz, Deaf1, Irf3, Pou2f1, Thap11 [ReMap, DoRothEA confidence D]; Ctcf, Ets1, Fos, Foxp1, Sox2, Spi1, Stat1, Tfap2c [PAZAR, DoRothEA confidence D]; E2f4 [ARACNe-GTEx, PAZAR, DoRothEA confidence D]; Esr1, Six5, Tcf4 [ENCODE-proximal]